Polypeptide chain elongation in Micrococcus terreus

Class: Protein biosynthesis. Proteins placed by automatic annotation (unreviewed entries).

Other members. Genes: efp (SAMN04487966_10476, A0A1I7MKB1)
